Glycosylphosphatidylinositol (GPI)-anchor biosynthesis - Raphanus sativus (radish)
KEGG pathway rsz00563
Organism: Raphanus sativus (radish) (Eukaryotes > Plants > Eudicots > Mustard family)
Genes are placed on KEGG's reference pathway by orthology. The organism may not use every step.
Class: Metabolism > Glycan biosynthesis and metabolism

GPI-anchor biosynthesis, core oligosaccharide (module M00065, partly present)
(1) 1-Phosphatidyl-D-myo-inositol => (GlcNAc)1 (Ino-P)1. UDP-N-acetyl-D-glucosamine + 1-Phosphatidyl-D-myo-inositol <=> UDP + G00143 (R05916, EC 2.4.1.198). Catalysed by phosphatidylinositol N-acetylglucosaminyltransferase subunit A: 108836068; phosphatidylinositol N-acetylglucosaminyltransferase subunit H: 108854891; phosphatidylinositol N-acetylglucosaminyltransferase subunit C: 108809170; phosphatidylinositol N-acetylglucosaminyltransferase subunit Q: 108863193; phosphatidylinositol N-acetylglucosaminyltransferase subunit P: 108853074.
(2) (GlcNAc)1 (Ino-P)1 => (GlcN)1 (Ino-P)1. G00143 + H2O <=> G00144 + Acetate (R05917, EC 3.5.1.89). Catalysed by N-acetylglucosaminylphosphatidylinositol deacetylase: 108817070, 108856689.
(3) (GlcN)1 (Ino-P)1 => (GlcN)1 (Ino(acyl)-P)1. G00144 + Palmitoyl-CoA <=> G00145 + CoA (R05918, EC 2.3.-.-). Catalysed by glucosaminylphosphatidylinositol acyltransferase: 108844576.
(4) (GlcN)1 (Ino(acyl)-P)1 => (GlcN)1 (Ino(acyl)-P)1 (Man)1. Dolichyl phosphate D-mannose + G00145 <=> Dolichyl phosphate + G00146 (R05919, EC 2.4.1.-). Catalysed by GPI mannosyltransferase 1 subunit M: 108823151, 130494561; GPI mannosyltransferase 1 subunit X: 108808071.
(5) (GlcN)1 (Ino(acyl)-P)1 (Man)1 <=> (GlcN)1 (Ino(acyl)-P)1 (Man)2. G00146 + Dolichyl phosphate D-mannose <=> G13128 + Dolichyl phosphate (R12350, EC 2.4.1.-). Catalysed by GPI mannosyltransferase 2: 108820623, 108820624, 108834182.
(6) (GlcN)1 (Ino(acyl)-P)1 (Man)2 <=> (GlcN)1 (Ino(acyl)-P)1 (Man)2 (EtN)1 (P)1. Reaction R12351. No gene is listed for this step.
(7) (GlcN)1 (Ino(acyl)-P)1 (Man)2 (EtN)1 (P)1 => (GlcN)1 (Ino(acyl)-P)1 (Man)3 (EtN)1 (P)1. Dolichyl phosphate D-mannose + G00148 <=> Dolichyl phosphate + G00149 (R05922, EC 2.4.1.-). Catalysed by GPI mannosyltransferase 3: 108821964.
(8) (GlcN)1 (Ino(acyl)-P)1 (Man)3 (EtN)1 (P)1 => (GlcN)1 (Ino(acyl)-P)1 (Man)3 (EtN)2 (P)2. Phosphatidylethanolamine + G00149 <=> 1,2-Diacyl-sn-glycerol + G13044 (R08107, EC 2.7.-.-). Catalysed by GPI ethanolamine phosphate transferase 2/3 subunit F: 108819686; GPI ethanolamine phosphate transferase 3 subunit O: 108814990.
(9) (GlcN)1 (Ino(acyl)-P)1 (Man)3 (EtN)2 (P)2 => (GlcN)1 (Ino(acyl)-P)1 (Man)3 (EtN)3 (P)3. Phosphatidylethanolamine + G13044 <=> 1,2-Diacyl-sn-glycerol + G13152 (R12702, EC 2.7.-.-). Catalysed by GPI ethanolamine phosphate transferase 2/3 subunit F: 108819686; ethanolamine phosphate transferase 2 subunit G: 108806644.

GPI-anchor remodeling (module M00983, partly present)
(1) C22970 => C22971. C22970 + H2O <=> C22971 + Hexadecanoic acid (R13398, EC 3.-.-.-). Catalysed by GPI inositol-deacylase: 108855104.
(2) C22971 => C22963. C22971 + H2O <=> C22963 + Ethanolamine phosphate (R13399, EC 3.1.-.-). Catalysed by ethanolamine phosphate phosphodiesterase: 108818872.
(3) C22963 => C22964. C22963 + H2O <=> C22964 + Unsaturated fatty acid (R13394, EC 3.1.1.-). Catalysed by post-GPI attachment to proteins factor 3: 108812506, 108831726, 108836882, 108863502, 130502190.
(4) C22964 => C22965. Reaction R13396. No gene is listed for this step.

Further reactions
  (GlcN)1 (Ino(acyl)-P)1 (Man)4 (EtN)1 (P)1 + Phosphatidylethanolamine => (GlcN)1 (Ino(acyl)-P)1 (Man)4 (EtN)2 (P)2. Phosphatidylethanolamine + G00140 <=> 1,2-Diacyl-sn-glycerol + G00141 (R05923, EC 2.7.-.-). Catalysed by GPI ethanolamine phosphate transferase 2/3 subunit F: 108819686; GPI ethanolamine phosphate transferase 3 subunit O: 108814990.
  (GlcN)1 (Ino(acyl)-P)1 (Man)4 (EtN)2 (P)2 + Phosphatidylethanolamine => (GlcN)1 (Ino(acyl)-P)1 (Man)4 (EtN)3 (P)3. Phosphatidylethanolamine + G00141 <=> 1,2-Diacyl-sn-glycerol + G00151 (R05924, EC 2.7.-.-). Catalysed by GPI ethanolamine phosphate transferase 2/3 subunit F: 108819686; ethanolamine phosphate transferase 2 subunit G: 108806644.
  C22972 => Hexadecanoic acid + C22966. C22972 + H2O <=> C22966 + Hexadecanoic acid (R12687, EC 3.-.-.-). Catalysed by GPI inositol-deacylase: 108855104.
  C22966 => C22967. C22966 + H2O <=> C22967 + Unsaturated fatty acid (R13395, EC 3.1.1.-). Catalysed by post-GPI attachment to proteins factor 3: 108812506, 108831726, 108836882, 108863502, 130502190.
  Cerotoyl-CoA + C22967 => C22968. C22967 + Cerotoyl-CoA <=> C22968 + CoA (R13397). Catalysed by membrane-bound O-acyltransferase GUP1_2: 108827385.

Other genes on the map
  108818312: GPI-anchor transamidase subunit GAA1 [K05289]
  108833716: vacuolar-processing enzyme delta-isozyme-like [K05290]
  108863037: GPI-anchor transamidase subunit S [K05291]
  108863058: GPI-anchor transamidase subunit T [K05292]
  108823670: GPI-anchor transamidase subunit U [K05293]
